Tricarboxylic acid cycle in Leuconostoc citreum KM20

Class: Carbohydrate metabolism. Proteins placed by automatic annotation (unreviewed entries).

Sub-pathway: (S)-malate from fumarate
Step 1 of 1: fumarate hydratase (EC 4.2.1.2). Genes: fumC (LCK_01645, B1MWA3)
  (S)-malate = fumarate + H2O [RHEA:12460]
